One subsystem of ecModel_batch_curated (Yeast-Species-GEMs, ec_Saccharomyces_eubayanus_GEM), a genome-scale metabolic model of Saccharomyces eubayanus: 43 reactions and 22 genes.

1. deoxyribokinase (No1)
   2-deoxy-D-ribose + ATP + 2.7233e-05 prot_A0A0L8RME1 => 2-deoxy-D-ribose 5-phosphate + ADP + H+  (cytoplasm)
   Genes: A0A0L8RME1_SACEU

2. ribokinase (No1)
   ATP + D-ribose + 2.572e-05 prot_A0A0L8RME1 => ADP + H+ + ribose-5-phosphate  (cytoplasm)
   Genes: A0A0L8RME1_SACEU

3. phosphoribosylpyrophosphate synthetase, EC 2.7.6.1
   ATP + ribose-5-phosphate => AMP + H+ + PRPP  (cytoplasm)
   Genes: (A0A0L8RMU7_SACEU and A0A0L8RHU8_SACEU) or (A0A0L8RMU7_SACEU and A0A0L8RHU8_SACEU) or (A0A0L8RFG0_SACEU and A0A0L8RMU7_SACEU) or (A0A0L8RFG0_SACEU and A0A0L8RMU7_SACEU) or (A0A0L8RFG0_SACEU and A0A0L8RAQ2_SACEU)

4. phosphopentomutase (reversible), EC 5.4.2.2, 5.4.2.7
   ribose-5-phosphate => alpha-D-ribose 1-phosphate(2-)  (cytoplasm)
   Genes: A0A0L8RFI3_SACEU or A0A0L8RDC4_SACEU or A0A0L8RDY8_SACEU

5. phosphopentomutase, EC 5.4.2.2, 5.4.2.7
   alpha-D-ribose 1-phosphate(2-) => ribose-5-phosphate  (cytoplasm)
   Genes: A0A0L8RFI3_SACEU or A0A0L8RDC4_SACEU or A0A0L8RDY8_SACEU

6. ribose-5-phosphate isomerase (reversible), EC 5.3.1.6
   ribose-5-phosphate => D-ribulose 5-phosphate  (cytoplasm)
   Genes: A0A0L8RAW9_SACEU

7. ribose-5-phosphate isomerase, EC 5.3.1.6
   D-ribulose 5-phosphate => ribose-5-phosphate  (cytoplasm)
   Genes: A0A0L8RAW9_SACEU

8. transketolase 1 (arm)
   D-xylulose 5-phosphate + ribose-5-phosphate => pmet_r_1049  (cytoplasm)
   Genes: A0A0L8RB04_SACEU or A0A0L8RMP7_SACEU

9. transketolase 1 (No1)
   pmet_r_1049 + 2.851e-06 prot_A0A0L8RB04 => glyceraldehyde 3-phosphate + sedoheptulose 7-phosphate  (cytoplasm)
   Genes: A0A0L8RB04_SACEU

10. transaldolase (No1)
   glyceraldehyde 3-phosphate + sedoheptulose 7-phosphate + 1.213e-05 prot_A0A0L8RFM6 => D-erythrose 4-phosphate + D-fructose 6-phosphate  (cytoplasm)
   Genes: A0A0L8RFM6_SACEU

11. transketolase 2 (arm)
   D-erythrose 4-phosphate + D-xylulose 5-phosphate => pmet_r_1050  (cytoplasm)
   Genes: A0A0L8RB04_SACEU or A0A0L8RMP7_SACEU

12. transketolase 2 (No1)
   2.851e-06 prot_A0A0L8RB04 + pmet_r_1050 => D-fructose 6-phosphate + glyceraldehyde 3-phosphate  (cytoplasm)
   Genes: A0A0L8RB04_SACEU

13. phosphofructokinase (arm)
   ATP + D-fructose 6-phosphate => pmet_r_0886  (cytoplasm)
   Genes: A0A0L8RDL9_SACEU or A0A0L8RK73_SACEU

14. phosphofructokinase (No1)
   pmet_r_0886 + 7.7809e-07 prot_A0A0L8RDL9 => ADP + D-fructose 1,6-bisphosphate + H+  (cytoplasm)
   Genes: A0A0L8RDL9_SACEU

15. fructose-bisphosphatase, EC 3.1.3.11
   D-fructose 1,6-bisphosphate + H2O => D-fructose 6-phosphate + phosphate  (cytoplasm)
   Genes: A0A0L8RF33_SACEU

16. glucose-6-phosphate isomerase (reversible) (No1)
   D-fructose 6-phosphate + 4.2735e-07 prot_A0A0L8RM19 => D-glucose 6-phosphate  (cytoplasm)
   Genes: A0A0L8RM19_SACEU

17. phosphoglucomutase, EC 5.4.2.2
   D-glucose 6-phosphate => D-glucose 1-phosphate  (cytoplasm)
   Genes: A0A0L8RFI3_SACEU or A0A0L8RDC4_SACEU

18. phosphoglucomutase (reversible), EC 5.4.2.2
   D-glucose 1-phosphate => D-glucose 6-phosphate  (cytoplasm)
   Genes: A0A0L8RFI3_SACEU or A0A0L8RDC4_SACEU

19. glucose 6-phosphate dehydrogenase (No1)
   D-glucose 6-phosphate + NADP(+) + 4.8648e-07 prot_A0A0L8RBV9 => 6-O-phosphono-D-glucono-1,5-lactone + H+ + NADPH  (cytoplasm)
   Genes: A0A0L8RBV9_SACEU

20. 6-phosphogluconolactonase, EC 3.1.1.31
   6-O-phosphono-D-glucono-1,5-lactone + H2O => 6-phospho-D-gluconate + H+  (cytoplasm)
   Genes: A0A0L8RJT6_SACEU or A0A0L8RIR1_SACEU

21. phosphogluconate dehydrogenase (No1)
   6-phospho-D-gluconate + NADP(+) + 3.8052e-06 prot_A0A0L8RJU4 => CO2 + D-ribulose 5-phosphate + NADPH  (cytoplasm)
   Genes: A0A0L8RJU4_SACEU

22. ribulose 5-phosphate 3-epimerase (No1)
   D-ribulose 5-phosphate + 2.1368e-07 prot_A0A0L8RGC0 => D-xylulose 5-phosphate  (cytoplasm)
   Genes: A0A0L8RGC0_SACEU

23. ribulose 5-phosphate 3-epimerase (reversible) (No1)
   D-xylulose 5-phosphate + 2.1368e-07 prot_A0A0L8RGC0 => D-ribulose 5-phosphate  (cytoplasm)
   Genes: A0A0L8RGC0_SACEU

24. glucose-6-phosphate isomerase (No1)
   D-glucose 6-phosphate + 2.7778e-07 prot_A0A0L8RM19 => D-fructose 6-phosphate  (cytoplasm)
   Genes: A0A0L8RM19_SACEU

25. transaldolase (reversible) (No1)
   D-erythrose 4-phosphate + D-fructose 6-phosphate + 1.213e-05 prot_A0A0L8RFM6 => glyceraldehyde 3-phosphate + sedoheptulose 7-phosphate  (cytoplasm)
   Genes: A0A0L8RFM6_SACEU

26. fructose-bisphosphate aldolase (reversible) (No1)
   dihydroxyacetone phosphate + glyceraldehyde 3-phosphate + 0.13889 prot_A0A0L8RGD7 => D-fructose 1,6-bisphosphate  (cytoplasm)
   Genes: A0A0L8RGD7_SACEU

27. fructose-bisphosphate aldolase (No1)
   D-fructose 1,6-bisphosphate + 4.3066e-06 prot_A0A0L8RGD7 => dihydroxyacetone phosphate + glyceraldehyde 3-phosphate  (cytoplasm)
   Genes: A0A0L8RGD7_SACEU

28. D-fructose 1-phosphate D-glyceraldehyde-3-phosphate-lyase (reversible) (No1)
   D-glyceraldehyde + dihydroxyacetone phosphate + 0.13889 prot_A0A0L8RGD7 => D-fructose 1-phosphate  (cytoplasm)
   Genes: A0A0L8RGD7_SACEU

29. D-fructose 1-phosphate D-glyceraldehyde-3-phosphate-lyase (No1)
   D-fructose 1-phosphate + 4.5687e-05 prot_A0A0L8RGD7 => D-glyceraldehyde + dihydroxyacetone phosphate  (cytoplasm)
   Genes: A0A0L8RGD7_SACEU

30. sedoheptulose 1,7-bisphosphate D-glyceraldehyde-3-phosphate-lyase (reversible) (No1)
   D-erythrose 4-phosphate + dihydroxyacetone phosphate + 0.13889 prot_A0A0L8RGD7 => sedoheptulose 1,7-bisphosphate  (cytoplasm)
   Genes: A0A0L8RGD7_SACEU

31. sedoheptulose 1,7-bisphosphate D-glyceraldehyde-3-phosphate-lyase (No1)
   sedoheptulose 1,7-bisphosphate + 0.092593 prot_A0A0L8RGD7 => D-erythrose 4-phosphate + dihydroxyacetone phosphate  (cytoplasm)
   Genes: A0A0L8RGD7_SACEU

32. transketolase 1 (reversible) (arm)
   glyceraldehyde 3-phosphate + sedoheptulose 7-phosphate => pmet_r_1049_REV  (cytoplasm)
   Genes: A0A0L8RB04_SACEU or A0A0L8RMP7_SACEU

33. transketolase 1 (reversible) (No1)
   2.851e-06 prot_A0A0L8RB04 + pmet_r_1049_REV => D-xylulose 5-phosphate + ribose-5-phosphate  (cytoplasm)
   Genes: A0A0L8RB04_SACEU

34. transketolase 1 (reversible) (No2)
   2.851e-06 prot_A0A0L8RMP7 + pmet_r_1049_REV => D-xylulose 5-phosphate + ribose-5-phosphate  (cytoplasm)
   Genes: A0A0L8RMP7_SACEU

35. transketolase 2 (reversible) (arm)
   D-fructose 6-phosphate + glyceraldehyde 3-phosphate => pmet_r_1050_REV  (cytoplasm)
   Genes: A0A0L8RB04_SACEU or A0A0L8RMP7_SACEU

36. transketolase 2 (reversible) (No1)
   2.851e-06 prot_A0A0L8RB04 + pmet_r_1050_REV => D-erythrose 4-phosphate + D-xylulose 5-phosphate  (cytoplasm)
   Genes: A0A0L8RB04_SACEU

37. transketolase 2 (reversible) (No2)
   2.851e-06 prot_A0A0L8RMP7 + pmet_r_1050_REV => D-erythrose 4-phosphate + D-xylulose 5-phosphate  (cytoplasm)
   Genes: A0A0L8RMP7_SACEU

38. phosphofructokinase (s7p) (arm)
   ATP + sedoheptulose 7-phosphate => pmet_r_0887  (cytoplasm)
   Genes: A0A0L8RDL9_SACEU or A0A0L8RK73_SACEU

39. phosphofructokinase (s7p) (No1)
   7.7809e-07 prot_A0A0L8RDL9 + pmet_r_0887 => ADP + H+ + sedoheptulose 1,7-bisphosphate  (cytoplasm)
   Genes: A0A0L8RDL9_SACEU

40. phosphofructokinase (s7p) (No2)
   7.7809e-07 prot_A0A0L8RK73 + pmet_r_0887 => ADP + H+ + sedoheptulose 1,7-bisphosphate  (cytoplasm)
   Genes: A0A0L8RK73_SACEU

41. phosphofructokinase (No2)
   pmet_r_0886 + 7.7809e-07 prot_A0A0L8RK73 => ADP + D-fructose 1,6-bisphosphate + H+  (cytoplasm)
   Genes: A0A0L8RK73_SACEU

42. transketolase 2 (No2)
   2.851e-06 prot_A0A0L8RMP7 + pmet_r_1050 => D-fructose 6-phosphate + glyceraldehyde 3-phosphate  (cytoplasm)
   Genes: A0A0L8RMP7_SACEU

43. transketolase 1 (No2)
   pmet_r_1049 + 2.851e-06 prot_A0A0L8RMP7 => glyceraldehyde 3-phosphate + sedoheptulose 7-phosphate  (cytoplasm)
   Genes: A0A0L8RMP7_SACEU

Subsystem: Pentose phosphate pathway